Pathway: Cyanoamino acid metabolism - Halobaculum magnesiiphilum
KEGG pathway hmp00460
Organism: Halobaculum magnesiiphilum (Prokaryotes > Archaea > Methanobacteriota > Halobaculum)
Derived from the reference map by orthology, which does not show that the pathway is active here.
Class: Metabolism > Metabolism of other amino acids

Reactions:
L-Asparagine => L-Aspartate. L-Asparagine + H2O <=> L-Aspartate + Ammonia (R00485, EC 3.5.1.1). Catalysed by L-asparaginase / beta-aspartyl-peptidase: K6T50_13950.
3-Cyano-L-alanine => gamma-Glutamyl-beta-cyanoalanine. 3-Cyano-L-alanine + L-Glutamate <=> gamma-Glutamyl-beta-cyanoalanine + H2O (R03970, EC 2.3.2.2). Catalysed by gamma-glutamyltranspeptidase / glutathione hydrolase: K6T50_07440.
3-Aminopropiononitrile => gamma-Glutamyl-beta-aminopropiononitrile. 3-Aminopropiononitrile + L-Glutamate <=> gamma-Glutamyl-beta-aminopropiononitrile + H2O (R03971, EC 2.3.2.2). Catalysed by gamma-glutamyltranspeptidase / glutathione hydrolase: K6T50_07440.
Glycine <=> L-Serine. 5,10-Methylenetetrahydrofolate + Glycine + H2O <=> Tetrahydrofolate + L-Serine (R00945, EC 2.1.2.1). Catalysed by glycine hydroxymethyltransferase: K6T50_01780.
